A KEGG organism pathway
Organism: Idiomarina abyssalis (Prokaryotes > Bacteria > other Gammaproteobacteria > Idiomarina)
Genes are placed on KEGG's reference pathway by orthology. The organism may not use every step.
Only part of this genome's gene assignments is listed here.

[Genes]
* xthA (K5X84_05425): exodeoxyribonuclease III [K01142; EC 3.1.11.2]
* K5X84_00035: DNA-3-methyladenine glycosylase I [K01246; EC 3.2.2.20]
* K5X84_06515: 3-methyladenine DNA glycosylase [K01247; EC 3.2.2.21]
* ligA (K5X84_07920): NAD-dependent DNA ligase LigA [K01972; EC 6.5.1.2]
* polA (K5X84_00125): DNA polymerase I [K02335; EC 2.7.7.7]
* mutY (K5X84_09425): A/G-specific adenine glycosylase [K03575; EC 3.2.2.31]
* ung (K5X84_02440): uracil-DNA glycosylase [K03648; EC 3.2.2.27]
* recJ (K5X84_07290): single-stranded-DNA-specific exonuclease [K07462; EC 3.1.-.-]
* mutM (K5X84_01135): bifunctional DNA-formamidopyrimidine glycosylase/DNA-(apurinic or apyrimidinic site) lyase [K10563; EC 3.2.2.23, 4.2.99.18]
* nth (K5X84_08520): endonuclease III [K10773; EC 3.2.2.-, 4.2.99.18]

The pathway described above: Base excision repair - Idiomarina abyssalis
KEGG pathway iab03410
Class: Genetic Information Processing > Replication and repair
